One subsystem of AGORA2 Lachnospiraceae nov ERR1022398, a genome-scale metabolic model of Lachnospiraceae nov ERR1022398, version 2.01: 18 reactions and 4 genes.
Reactions are grouped by the subsystem they have in other AGORA2 strains.

1. Hydrolysis of L-alanyl-L-aspartate, EC 3.4.11.23
   L-alanyl-L-aspartate + H2O <=> L-alanine + L-aspartate  (cytoplasm)
   Genes: ERR1022398.contigs.RAST.CDS.1338 or ERR1022398.contigs.RAST.CDS.305 or ERR1022398.contigs.RAST.CDS.1462 or ERR1022398.contigs.RAST.CDS.1580

2. Hydrolysis of L-alanyl-L-glutamine, EC 3.4.11.23
   L-alanyl-L-glutamine + H2O <=> L-alanine + L-glutamine  (cytoplasm)
   Genes: ERR1022398.contigs.RAST.CDS.305 or ERR1022398.contigs.RAST.CDS.1338 or ERR1022398.contigs.RAST.CDS.1462 or ERR1022398.contigs.RAST.CDS.1580

3. Hydrolysis of L-alanyl-L-glutamate, EC 3.4.11.23
   L-alanyl-L-glutamate + H2O <=> L-alanine + L-glutamate  (cytoplasm)
   Genes: ERR1022398.contigs.RAST.CDS.305 or ERR1022398.contigs.RAST.CDS.1338 or ERR1022398.contigs.RAST.CDS.1462 or ERR1022398.contigs.RAST.CDS.1580

4. Hydrolysis of L-alanylglycine, EC 3.4.11.23
   L-alanylglycine + H2O <=> L-alanine + Glycine  (cytoplasm)
   Genes: ERR1022398.contigs.RAST.CDS.305 or ERR1022398.contigs.RAST.CDS.1338 or ERR1022398.contigs.RAST.CDS.1462 or ERR1022398.contigs.RAST.CDS.1580

5. Hydrolysis of L-alanyl-L-histidine, EC 3.4.11.23
   L-alanyl-L-histidine + H2O <=> L-alanine + L-histidine  (cytoplasm)
   Genes: ERR1022398.contigs.RAST.CDS.305 or ERR1022398.contigs.RAST.CDS.1338 or ERR1022398.contigs.RAST.CDS.1462 or ERR1022398.contigs.RAST.CDS.1580

6. Hydrolysis of L-alanyl-L-leucine, EC 3.4.11.23
   L-alanyl-L-leucine + H2O <=> L-alanine + L-leucine  (cytoplasm)
   Genes: ERR1022398.contigs.RAST.CDS.1338 or ERR1022398.contigs.RAST.CDS.305 or ERR1022398.contigs.RAST.CDS.1462 or ERR1022398.contigs.RAST.CDS.1580

7. Hydrolysis of L-alanyl-L-threonine, EC 3.4.11.23
   L-alanyl-L-threonine + H2O <=> L-alanine + L-threonine  (cytoplasm)
   Genes: ERR1022398.contigs.RAST.CDS.305 or ERR1022398.contigs.RAST.CDS.1338 or ERR1022398.contigs.RAST.CDS.1462 or ERR1022398.contigs.RAST.CDS.1580

8. Hydrolysis of L-methionyl-L-alanine, EC 3.4.11.23
   H2O + L-methionyl-L-alanine <=> L-alanine + L-methionine  (cytoplasm)
   Genes: ERR1022398.contigs.RAST.CDS.1338 or ERR1022398.contigs.RAST.CDS.305 or ERR1022398.contigs.RAST.CDS.1462 or ERR1022398.contigs.RAST.CDS.1580

9. Hydrolysis of Glycyl-L-methionine, EC 3.4.11.23
   Glycyl-L-methionine + H2O <=> Glycine + L-methionine  (cytoplasm)
   Genes: ERR1022398.contigs.RAST.CDS.1338 or ERR1022398.contigs.RAST.CDS.305 or ERR1022398.contigs.RAST.CDS.1462 or ERR1022398.contigs.RAST.CDS.1580

10. Hydrolysis of Glycyl-L-asparagine, EC 3.4.11.23
   Glycyl-L-asparagine + H2O <=> L-asparagine + Glycine  (cytoplasm)
   Genes: ERR1022398.contigs.RAST.CDS.1338 or ERR1022398.contigs.RAST.CDS.305 or ERR1022398.contigs.RAST.CDS.1462 or ERR1022398.contigs.RAST.CDS.1580

11. Hydrolysis of Glycyl-L-aspartate, EC 3.4.11.23
   Glycyl-L-aspartate + H2O <=> L-aspartate + Glycine  (cytoplasm)
   Genes: ERR1022398.contigs.RAST.CDS.305 or ERR1022398.contigs.RAST.CDS.1338 or ERR1022398.contigs.RAST.CDS.1462 or ERR1022398.contigs.RAST.CDS.1580

12. Hydrolysis of Glycyl-L-glutamine, EC 3.4.11.23
   Glycyl-L-glutamine + H2O <=> L-glutamine + Glycine  (cytoplasm)
   Genes: ERR1022398.contigs.RAST.CDS.1338 or ERR1022398.contigs.RAST.CDS.305 or ERR1022398.contigs.RAST.CDS.1462 or ERR1022398.contigs.RAST.CDS.1580

13. Hydrolysis of Glycyl-L-glutamate, EC 3.4.11.23
   Glycyl-L-glutamate + H2O <=> L-glutamate + Glycine  (cytoplasm)
   Genes: ERR1022398.contigs.RAST.CDS.1338 or ERR1022398.contigs.RAST.CDS.305 or ERR1022398.contigs.RAST.CDS.1462 or ERR1022398.contigs.RAST.CDS.1580

14. Hydrolysis of Glycylleucine, EC 3.4.11.2
   Glycylleucine + H2O <=> Glycine + L-leucine  (cytoplasm)
   Genes: ERR1022398.contigs.RAST.CDS.305 or ERR1022398.contigs.RAST.CDS.1338 or ERR1022398.contigs.RAST.CDS.1462 or ERR1022398.contigs.RAST.CDS.1580

15. Hydrolysis of Glycylphenylalanine, EC 3.4.11.2
   Glycylphenylalanine + H2O <=> Glycine + L-phenylalanine  (cytoplasm)
   Genes: ERR1022398.contigs.RAST.CDS.1338 or ERR1022398.contigs.RAST.CDS.305 or ERR1022398.contigs.RAST.CDS.1462 or ERR1022398.contigs.RAST.CDS.1580

16. Hydrolysis of Prolylglycine, EC 3.4.13.18
   Glycylproline + H2O <=> Glycine + L-proline  (cytoplasm)
   Genes: ERR1022398.contigs.RAST.CDS.305 or ERR1022398.contigs.RAST.CDS.1338 or ERR1022398.contigs.RAST.CDS.1462 or ERR1022398.contigs.RAST.CDS.1580

17. Hydrolysis of Glycyl-L-tyrosine, EC 3.4.11.23
   Glycyl-L-tyrosine + H2O <=> Glycine + L-tyrosine  (cytoplasm)
   Genes: ERR1022398.contigs.RAST.CDS.1338 or ERR1022398.contigs.RAST.CDS.305 or ERR1022398.contigs.RAST.CDS.1462 or ERR1022398.contigs.RAST.CDS.1580

18. Gly-Cys aminopeptidase
   Gly-Cys + H2O => L-cysteine + Glycine  (cytoplasm)
   Genes: ERR1022398.contigs.RAST.CDS.1338 or ERR1022398.contigs.RAST.CDS.305 or ERR1022398.contigs.RAST.CDS.1462 or ERR1022398.contigs.RAST.CDS.1580

Subsystem: Peptide metabolism